Organism: Streptomyces violaceoruber. Proteins placed by automatic annotation (unreviewed entries).

Sub-pathway: phosphatidylethanolamine from CDP-diacylglycerol
Step 2 of 2: phosphatidylserine decarboxylase (EC 4.1.1.65). Genes: psd (B1H20_30365, A0A1V0UJE6)
  a 1,2-diacyl-sn-glycero-3-phospho-L-serine + H(+) = a 1,2-diacyl-sn-glycero-3-phosphoethanolamine + CO2 [RHEA:20828]

Pathway: phosphatidylethanolamine biosynthesis (phospholipid metabolism) in Streptomyces violaceoruber.
